Organism: Pseudosulfitobacter pseudonitzschiae SMR1, genome GCF_002222635.1 (Alphaproteobacteria); 1 of 46 orthologous groups of one pathway present.

- Csa3, CRISPR-associated protein Csa3, CARF domain (COG3415): SULPSESMR1_RS18110 (WP_089422485.1, 318 aa), SULPSESMR1_RS18295 (WP_089422512.1, 318 aa), SULPSESMR1_RS19945 (WP_089422824.1, 318 aa)
Not found in this genome: Cas3 (COG1203), Csm5 (COG1332), Cmr4 (COG1336), Csm3 (COG1337), Cas2 (COG1343), Cas10 (COG1353), Cmr1 (COG1367), Csm2 (COG1421), Cas4 (COG1468), Csx1 (COG1517), Cas1 (COG1518), Csm4 (COG1567), Cas6 (COG1583), Cmr6 (COG1604), Cas5 (COG1688), Cmr3 (COG1769), Cas7 (COG1857), Cas3 (COG2254), Cmr5 (COG3337), Cas9 (COG3513), Cas7 (COG3649), Csm6 (COG4006), Cas4 (COG4343), Cas6a (COG5551), Cas10d (COG5930), Cas12a (COG5931), Cas3f (COG5932), Cas5f (COG5933), Cas6e (COG5934), Cas6f (COG5935), Cas7f (COG5936), Cas8a4 (COG5937), Cas8b1 (COG5938), Cas8b2 (COG5939), Cas8b3 (COG5940), Cas8c (COG5941), Cas8e (COG5942), Cas8f (COG5943), Cas8g1 (COG5944), Csb1gr7 (COG5945), Csb5gr5 (COG5946), Csc1gr5 (COG5947), Csc2gr7 (COG5948), Cse2gr11 (COG5949), Csx10gr5 (COG5950)

Pathway or system: CRISPR-Cas system.
